A KEGG organism pathway
Organism: Streptomyces longhuiensis (Prokaryotes > Bacteria > Actinomycetota > Streptomyces)
Genes are placed on KEGG's reference pathway by orthology. The organism may not use every step.

Reactions:
- 1D-myo-Inositol 3-phosphate => myo-Inositol. 1D-myo-Inositol 3-phosphate + H2O <=> myo-Inositol + Orthophosphate (R01187, EC 3.1.3.25). Catalysed by myo-inositol-1(or 4)-monophosphatase: LGI35_06140, LGI35_32255.
- 1-Phosphatidyl-D-myo-inositol => Inositol 1-phosphate. 1-Phosphatidyl-D-myo-inositol + H2O <=> Inositol 1-phosphate + 1,2-Diacyl-sn-glycerol (R03332, EC 3.1.4.3). Catalysed by phospholipase C: LGI35_06360, LGI35_16950, LGI35_35130.
- Inositol 1-phosphate => myo-Inositol. Inositol 1-phosphate + H2O <=> myo-Inositol + Orthophosphate (R01185, EC 3.1.3.25). Catalysed by myo-inositol-1(or 4)-monophosphatase: LGI35_06140, LGI35_32255.
- myo-Inositol <=> 2,4,6/3,5-Pentahydroxycyclohexanone. myo-Inositol + NAD+ <=> 2,4,6/3,5-Pentahydroxycyclohexanone + NADH + H+ (R01183, EC 1.1.1.18). Catalysed by myo-inositol 2-dehydrogenase / D-chiro-inositol 1-dehydrogenase: LGI35_34110.
- 2,4,6/3,5-Pentahydroxycyclohexanone <=> 3D-3,5/4-Trihydroxycyclohexane-1,2-dione. 2,4,6/3,5-Pentahydroxycyclohexanone <=> 3D-3,5/4-Trihydroxycyclohexane-1,2-dione + H2O (R02782, EC 4.2.1.44). Catalysed by inosose dehydratase: LGI35_00405, LGI35_17645.
- 3D-3,5/4-Trihydroxycyclohexane-1,2-dione => 5-Deoxy-D-glucuronate. 3D-3,5/4-Trihydroxycyclohexane-1,2-dione + H2O <=> 5-Deoxy-D-glucuronate (R08603, EC 3.7.1.22). Catalysed by 3D-(3,5/4)-trihydroxycyclohexane-1,2-dione acylhydrolase (decyclizing): iolD (LGI35_17625).
- 5-Deoxy-D-glucuronate <=> 2-Deoxy-5-keto-D-gluconic acid (R08503, EC 5.3.1.30). Catalysed by 5-deoxy-glucuronate isomerase: iolB (LGI35_17630).
- 2-Deoxy-5-keto-D-gluconic acid => 2-Deoxy-5-keto-D-gluconic acid 6-phosphate. 2-Deoxy-5-keto-D-gluconic acid + ATP <=> 2-Deoxy-5-keto-D-gluconic acid 6-phosphate + ADP (R05661, EC 2.7.1.92). Catalysed by 5-dehydro-2-deoxygluconokinase: iolC (LGI35_17640).
- 3-Oxopropanoate => Acetyl-CoA. 3-Oxopropanoate + CoA + NAD+ <=> Acetyl-CoA + CO2 + NADH + H+ (R00705, EC 1.2.1.18, 1.2.1.27). Catalysed by malonate-semialdehyde dehydrogenase (acetylating) / methylmalonate-semialdehyde dehydrogenase: mmsA (LGI35_17620).
- 3-Oxopropanoate => Acetyl-CoA. 3-Oxopropanoate + CoA + NADP+ <=> Acetyl-CoA + CO2 + NADPH + H+ (R00706, EC 1.2.1.18). Catalysed by malonate-semialdehyde dehydrogenase (acetylating) / methylmalonate-semialdehyde dehydrogenase: mmsA.
- Glycerone phosphate => D-Glyceraldehyde 3-phosphate. D-Glyceraldehyde 3-phosphate <=> Glycerone phosphate (R01015, EC 5.3.1.1). Catalysed by triosephosphate isomerase (TIM): tpiA (LGI35_13360).
- 1D-myo-Inositol 3-phosphate => 1-Phosphatidyl-1D-myo-inositol 3-phosphate. 1D-myo-Inositol 3-phosphate + CDP-diacylglycerol <=> 1-Phosphatidyl-1D-myo-inositol 3-phosphate + CMP (R13328, EC 2.7.8.-). Catalysed by phosphatidylinositol phosphate synthase: LGI35_10765.
- myo-Inositol 4-phosphate => myo-Inositol. myo-Inositol 4-phosphate + H2O <=> myo-Inositol + Orthophosphate (R01186, EC 3.1.3.25). Catalysed by myo-inositol-1(or 4)-monophosphatase: LGI35_06140, LGI35_32255.
- D-Glucose 6-phosphate <=> 1D-myo-Inositol 3-phosphate (R07324, EC 5.5.1.4). Catalysed by myo-inositol-1-phosphate synthase: LGI35_23145, LGI35_34840.
- 1D-chiro-Inositol <=> 1-Keto-D-chiro-inositol. 1D-chiro-Inositol + NAD+ <=> 1-Keto-D-chiro-inositol + NADH + H+ (R09951, EC 1.1.1.369). Catalysed by myo-inositol 2-dehydrogenase / D-chiro-inositol 1-dehydrogenase: LGI35_34110.

Other genes on the map:
- LGI35_15095: alkaline phosphatase family protein [K21302; EC 3.1.3.64]

This pathway is Inositol phosphate metabolism - Streptomyces longhuiensis.
KEGG pathway slon00562
Class: Metabolism > Carbohydrate metabolism
